Organism: Chryseobacterium carnipullorum. Proteins placed by automatic annotation (unreviewed entries).

Member: 6-carboxytetrahydropterin synthase (EC 4.1.2.50). Genes: queD (EG346_11160, A0A1M7KQM7)
  7,8-dihydroneopterin 3'-triphosphate + H2O = 6-carboxy-5,6,7,8-tetrahydropterin + triphosphate + acetaldehyde + 2 H(+) [RHEA:27966]
Member: 7-carboxy-7-deazaguanine synthase (EC 4.3.99.3). Genes: queE (EG346_07730, A0A376EUY3)
  6-carboxy-5,6,7,8-tetrahydropterin + H(+) = 7-carboxy-7-carbaguanine + NH4(+) [RHEA:27974]

Pathway: 7-cyano-7-deazaguanine biosynthesis (purine metabolism) in Chryseobacterium carnipullorum.
